Regulon: WALNUT_00011010 targets
Species: Juglans regia
Database: PlantRegMap
Method: promoter scan with the factor's binding motif, no further support

Genes with the motif in their promoter (178):
WALNUT_00000067, WALNUT_00000183, WALNUT_00000377, WALNUT_00000485, WALNUT_00000486, WALNUT_00000575, WALNUT_00000659, WALNUT_00000693, WALNUT_00000708, WALNUT_00000799, WALNUT_00000892, WALNUT_00000976, WALNUT_00001270, WALNUT_00001274, WALNUT_00001405, WALNUT_00001548, WALNUT_00001602, WALNUT_00001683, WALNUT_00001791, WALNUT_00001860, WALNUT_00001964, WALNUT_00002104, WALNUT_00002105, WALNUT_00002223, WALNUT_00002328,
WALNUT_00002370, WALNUT_00002457, WALNUT_00002980, WALNUT_00003220, WALNUT_00003223, WALNUT_00003623, WALNUT_00003624, WALNUT_00003763, WALNUT_00003854, WALNUT_00003947, WALNUT_00004044, WALNUT_00004241, WALNUT_00004312, WALNUT_00004665, WALNUT_00004668, WALNUT_00005265, WALNUT_00005266, WALNUT_00005605, WALNUT_00005750, WALNUT_00005908, WALNUT_00006401, WALNUT_00006518, WALNUT_00006519, WALNUT_00006555, WALNUT_00006626,
WALNUT_00006982, WALNUT_00007966, WALNUT_00008565, WALNUT_00008778, WALNUT_00008917, WALNUT_00008980, WALNUT_00008992, WALNUT_00009391, WALNUT_00009907, WALNUT_00009915, WALNUT_00010179, WALNUT_00010318, WALNUT_00010341, WALNUT_00010896, WALNUT_00011616, WALNUT_00011813, WALNUT_00011873, WALNUT_00011981, WALNUT_00012010, WALNUT_00012060, WALNUT_00012067, WALNUT_00012296, WALNUT_00012379, WALNUT_00012398, WALNUT_00012678,
WALNUT_00012847, WALNUT_00013582, WALNUT_00013665, WALNUT_00013739, WALNUT_00014295, WALNUT_00014652, WALNUT_00014684, WALNUT_00014756, WALNUT_00014880, WALNUT_00015385, WALNUT_00015427, WALNUT_00015638, WALNUT_00015904, WALNUT_00015951, WALNUT_00016092, WALNUT_00016320, WALNUT_00016338, WALNUT_00016513, WALNUT_00016691, WALNUT_00016781, WALNUT_00016883, WALNUT_00017475, WALNUT_00017656, WALNUT_00017681, WALNUT_00018652,
WALNUT_00018676, WALNUT_00018803, WALNUT_00018846, WALNUT_00018881, WALNUT_00019438, WALNUT_00020053, WALNUT_00020168, WALNUT_00020250, WALNUT_00020437, WALNUT_00020506, WALNUT_00020746, WALNUT_00020800, WALNUT_00021371, WALNUT_00021406, WALNUT_00021435, WALNUT_00021469, WALNUT_00022249, WALNUT_00022321, WALNUT_00022333, WALNUT_00022361, WALNUT_00022481, WALNUT_00022647, WALNUT_00022914, WALNUT_00023085, WALNUT_00023343,
WALNUT_00023544, WALNUT_00024087, WALNUT_00024153, WALNUT_00024201, WALNUT_00024569, WALNUT_00024691, WALNUT_00024826, WALNUT_00024886, WALNUT_00024999, WALNUT_00025014, WALNUT_00025100, WALNUT_00025156, WALNUT_00025484, WALNUT_00025668, WALNUT_00025758, WALNUT_00025901, WALNUT_00025915, WALNUT_00025976, WALNUT_00026089, WALNUT_00026553, WALNUT_00026569, WALNUT_00026816, WALNUT_00027148, WALNUT_00027474, WALNUT_00027713,
WALNUT_00027734, WALNUT_00027735, WALNUT_00027865, WALNUT_00028353, WALNUT_00028856, WALNUT_00028895, WALNUT_00029001, WALNUT_00029142, WALNUT_00029473, WALNUT_00029744, WALNUT_00029754, WALNUT_00029760, WALNUT_00029957, WALNUT_00030285, WALNUT_00030374, WALNUT_00030420, WALNUT_00030422, WALNUT_00030437, WALNUT_00030502, WALNUT_00030507, WALNUT_00030668, WALNUT_00030733, WALNUT_00031222, WALNUT_00031476, WALNUT_00031852,
WALNUT_00032076, WALNUT_00032343, WALNUT_00032350
